A KEGG organism pathway
Organism: Leptothrix cholodnii (Prokaryotes > Bacteria > Betaproteobacteria > Leptothrix)
Genes are placed on KEGG's reference pathway by orthology. The organism may not use every step.

[Interactions and regulation (reference wiring, genes placed by orthology)]
  Key: -> activation, -| inhibition, => induced expression, =| repressed expression, --- binding, -+- dissociation, ..> indirect effect, -/- lost interaction, ... state change.
  Lcho_0332 [cheA] group (Lcho_0332 [cheA], Lcho_1533 [cheA], Lcho_1599 [cheA], Lcho_3798 [cheA]) -> Lcho_0999 [cheY] group (Lcho_0999 [cheY], Lcho_1535 [cheY], Lcho_1536 [cheY], Lcho_1598 [cheY], Lcho_3796 [cheY]); Lcho_0337 [cheB] group (Lcho_0337 [cheB], Lcho_0702 [cheB], Lcho_1526 [cheB], Lcho_3801 [cheB]) (phosphorylation)
  Lcho_0337 [cheB] group -> Lcho_0333 [mcp] group (Lcho_0333 [mcp], Lcho_1532 [mcp], Lcho_1537 [mcp], Lcho_1600 [mcp], Lcho_1601 [mcp], Lcho_1623 [mcp], Lcho_1769 [mcp], Lcho_2167 [mcp], Lcho_2363 [mcp], Lcho_2745 [mcp], Lcho_3180 [mcp], Lcho_3216 [mcp], Lcho_3485 [mcp], Lcho_3795 [mcp], Lcho_3799 [mcp], Lcho_4044 [mcp], Lcho_4331 [mcp]); Lcho_1294 [aer]/Lcho_1520 [aer] (demethylation, inhibition)
  Lcho_1294 [aer]/Lcho_1520 [aer] -> the complex of Lcho_0334 [cheW] group (Lcho_0334 [cheW], Lcho_1524 [cheW], Lcho_1529 [cheW], Lcho_1768 [cheW], Lcho_3800 [cheW]) + Lcho_0332 [cheA] group
  Lcho_0333 [mcp] group -> the complex of Lcho_0334 [cheW] group + Lcho_0332 [cheA] group
  Lcho_0999 [cheY] group ..> the complex of Lcho_1024 [fliN] + Lcho_1023 [fliM] + Lcho_1017 [fliG]
  the complex of Lcho_1024 [fliN] + Lcho_1023 [fliM] + Lcho_1017 [fliG] ..> the complex of Lcho_1001 [motA] + Lcho_1000 [motB]
  Lcho_0336 [cheD]/Lcho_0701 [cheD]/Lcho_1527 [cheD] -> Lcho_0333 [mcp] group; Lcho_1294 [aer]/Lcho_1520 [aer]
  Lcho_0335 [cheR]/Lcho_0700 [cheR]/Lcho_1528 [cheR] -> Lcho_0333 [mcp] group; Lcho_1294 [aer]/Lcho_1520 [aer] (methylation, inhibition)
  Lcho_0998 [cheZ] -| Lcho_0999 [cheY] group (dephosphorylation)
  Lcho_1024 [fliN] -| Lcho_0999 [cheY] group (dephosphorylation)
  D-Ribose -> Lcho_3294 [rbsB]

[Genes]
  Lcho_0333: methyl-accepting chemotaxis sensory transducer with Pas/Pac sensor [K03406]
  Lcho_1532: methyl-accepting chemotaxis sensory transducer with Pas/Pac sensor [K03406]
  Lcho_1537: methyl-accepting chemotaxis sensory transducer [K03406]
  Lcho_1600: methyl-accepting chemotaxis sensory transducer [K03406]
  Lcho_1601: methyl-accepting chemotaxis sensory transducer [K03406]
  Lcho_1623: methyl-accepting chemotaxis sensory transducer [K03406]
  Lcho_1769: methyl-accepting chemotaxis sensory transducer with Pas/Pac sensor [K03406]
  Lcho_2167: methyl-accepting chemotaxis sensory transducer [K03406]
  Lcho_2363: methyl-accepting chemotaxis sensory transducer [K03406]
  Lcho_2745: methyl-accepting chemotaxis sensory transducer [K03406]
  Lcho_3180: methyl-accepting chemotaxis sensory transducer [K03406]
  Lcho_3216: methyl-accepting chemotaxis sensory transducer [K03406]
  Lcho_3485: methyl-accepting chemotaxis sensory transducer [K03406]
  Lcho_3795: methyl-accepting chemotaxis sensory transducer [K03406]
  Lcho_3799: methyl-accepting chemotaxis sensory transducer [K03406]
  Lcho_4044: methyl-accepting chemotaxis sensory transducer [K03406]
  Lcho_4331: methyl-accepting chemotaxis sensory transducer [K03406]
  Lcho_1294: methyl-accepting chemotaxis sensory transducer with Pas/Pac sensor [K03776]
  Lcho_1520: methyl-accepting chemotaxis sensory transducer with Pas/Pac sensor [K03776]
  Lcho_3294: periplasmic binding protein/LacI transcriptional regulator [K10439]
  Lcho_0332: CheA signal transduction histidine kinase [K03407; EC 2.7.13.3]
  Lcho_1533: CheA signal transduction histidine kinase [K03407; EC 2.7.13.3]
  Lcho_1599: CheA signal transduction histidine kinase [K03407; EC 2.7.13.3]
  Lcho_3798: CheA signal transduction histidine kinase [K03407; EC 2.7.13.3]
  Lcho_0334: CheW protein [K03408]
  Lcho_1524: CheW protein [K03408]
  Lcho_1529: CheW protein [K03408]
  Lcho_1768: CheW protein [K03408]
  Lcho_3800: CheW protein [K03408]
  Lcho_0999: response regulator receiver protein [K03413]
  Lcho_1535: response regulator receiver protein [K03413]
  Lcho_1536: response regulator receiver protein [K03413]
  Lcho_1598: response regulator receiver protein [K03413]
  Lcho_3796: response regulator receiver protein [K03413]
  Lcho_0998: chemotaxis phosphatase, CheZ [K03414]
  Lcho_0337: response regulator receiver modulated CheB methylesterase [K03412; EC 3.1.1.61, 3.5.1.44]
  Lcho_0702: response regulator receiver modulated CheB methylesterase [K03412; EC 3.1.1.61, 3.5.1.44]
  Lcho_1526: response regulator receiver modulated CheB methylesterase [K03412; EC 3.1.1.61, 3.5.1.44]
  Lcho_3801: response regulator receiver modulated CheB methylesterase [K03412; EC 3.1.1.61, 3.5.1.44]
  Lcho_0336: CheD [K03411; EC 3.5.1.44]
  Lcho_0701: CheD [K03411; EC 3.5.1.44]
  Lcho_1527: CheD [K03411; EC 3.5.1.44]
  Lcho_0335: MCP methyltransferase, CheR-type [K00575; EC 2.1.1.80]
  Lcho_0700: MCP methyltransferase, CheR-type [K00575; EC 2.1.1.80]
  Lcho_1528: MCP methyltransferase, CheR-type [K00575; EC 2.1.1.80]
  Lcho_1017: flagellar motor switch protein FliG [K02410]
  Lcho_1023: flagellar motor switch protein FliM [K02416]
  Lcho_1024: flagellar motor switch protein FliN [K02417]
  Lcho_1001: chemotaxis signal transduction protein CheY [K02556]
  Lcho_1000: OmpA/MotB domain protein [K02557]

Name of this pathway: Bacterial chemotaxis - Leptothrix cholodnii
KEGG pathway lch02030
Class: Cellular Processes > Cell motility
